MapMan bin: RNA biosynthesis > transcriptional regulation > transcription factor (FRS/FRF)
Species: Brachypodium distachyon
Database: MapMan bin assignment (PLAZA 5.0)
Identifier: 15.5.44
Parent bin: RNA biosynthesis > transcriptional regulation

Genes assigned to this bin (83):
Bradi1g21115, Bradi1g23297, Bradi1g35322, Bradi1g35497, Bradi1g44241, Bradi1g46084, Bradi1g47465, Bradi1g56842, Bradi1g57841, Bradi2g13261, Bradi2g21255, Bradi2g21473, Bradi2g26344, Bradi2g56826, Bradi3g28642, Bradi3g29324, Bradi3g33745, Bradi3g35045, Bradi3g39278, Bradi3g45470, Bradi4g07607, Bradi4g13409, Bradi4g14273, Bradi4g17441, Bradi4g18311,
Bradi4g21862, Bradi4g21994, Bradi4g22525, Bradi4g29939, Bradi4g36233, Bradi4g40020, Bradi5g08888, Bradi5g11516, LOC100823278, LOC100823886, LOC100824195, LOC100824501, LOC100824807, LOC100825048, LOC100825401, LOC100825932, LOC100829961, LOC100830070, LOC100832350, LOC100833148, LOC100833635, LOC100833903, LOC100834666, LOC100835387, LOC100836288,
LOC100837658, LOC100837966, LOC100839033, LOC100839044, LOC100839154, LOC100841383, LOC100841807, LOC100842103, LOC100842196, LOC100843387, LOC100843796, LOC100844318, LOC100844474, LOC100844900, LOC100845893, LOC100846364, LOC104581269, LOC104582084, LOC104582262, LOC104582673, LOC104582684, LOC104582711, LOC104584003, LOC104585047, LOC104585513,
LOC106866583, LOC106866674, LOC112268530, LOC112268560, LOC112268678, LOC112268887, LOC112269813, LOC112270746
